Organism: Arabidopsis lyrata
Source: AlyrataCyc enzyme list, placed on PMN pathways by enzyme name (computationally predicted pathway/genome database)

Reactions in order:
1. S-adenosyl-L-methionine + gibberellin A20 => methyl gibberellin A20 + S-adenosyl-L-homocysteine (EC 2.1.1)
   enzyme: GA20 carboxyl methyltransferase, encoded by AL7G26530
2. S-adenosyl-L-methionine + gibberellin A34 => methyl gibberellin A34 + S-adenosyl-L-homocysteine (EC 2.1.1)
   enzyme: GA4 carboxyl methyltransferase, encoded by AL8G31930, AL7G26530
3. S-adenosyl-L-methionine + gibberellin A9 => methyl gibberellin A9 + S-adenosyl-L-homocysteine (EC 2.1.1.275)
   enzyme: GA9 carboxyl methyltransferase, encoded by AL8G31930, AL7G26530
4. S-adenosyl-L-methionine + gibberellin A4 => methyl gibberellin A4 + S-adenosyl-L-homocysteine (EC 2.1.1.276)
   enzyme: GA4 carboxyl methyltransferase, encoded by AL8G31930, AL7G26530

Genes (2): AL7G26530, AL8G31930

Pathway name: gibberellin inactivation II (methylation)

Identifier: PWY-6477
Synonyms: gibberellin carboxymethylation; gibberellin methylation
Pathway class: Gibberellin Degradation; Gibberellin Inactivation; Metabolic Clusters
Linked pathways: gibberellin A9 -> gibberellin biosynthesis I (non C-3, non C-13 hydroxylation); gibberellin A34 -> gibberellin inactivation I (2β-hydroxylation); gibberellin A4 -> gibberellin biosynthesis I (non C-3, non C-13 hydroxylation); gibberellin A20 -> gibberellin biosynthesis III (early C-13 hydroxylation)
Evidence in the reference record: experimental
References: PMID 17220201

Summary (from the reference record of this pathway):
General Background At the time of this review, over 130 fully characterized gibberellins (starting with GA1 [PMID 5638147]) have been identified in more than a hundred vascular plant species, seven bacteria and seven fungi [PMID 11986764]. Of these gibberellins only a few have biological activity. Many of the GAs identified early in the history of the discovery of these hormones are the ones which possess the highest biological activity. These include GA1, GA3, GA4, GA5, GA6 and GA7. GA1 is the most active GA for stem elongation in Zea mays and Pisum sativum, while GA4 is the most active GA in Cucurbitaceae and in Arabidopsis thaliana. GA3 (gibberellic acid), on the other hand, has been identified in more than 40 plants and is the major GA in the fungus Gibberella fujikuroi. GA3 is used commercially to promote seed germination, stem elongation and fruit growth [PMID 12475622]. Gibberellins are diterpenes which, in higher plants, are synthesized in the plastids from glyceraldehyde-3-phosphate and pyruvate via the isopentenyl diphosphate (IPP). They all have either 19 or 20 carbon units grouped into either four or five ring systems (see C20 skeleton and C19 skeleton, respectively). Active gibberellins show many physiological effects, each depending on the type of gibberellin present as well as the species of plant. Some of the physiological processes stimulated by gibberellins are: i) stimulation of stem elongation by stimulating cell division and elongation, ii) stimulation of bolting/flowering in response to long days, iii) interruption of seed dormancy in plants requiring stratification or light to induce germination, iv) stimulation of enzyme production (α-amylases) in germinating cereal grains for mobilization of seed reserves, v) induction of maleness in dioecious flowers (sex expression), vi) parthenocarpic (seedless) fruit development, and vii) delay of senescence in leaves and citrus fruits. Given the important roles that GAs play in plant growth and development, several levels of regulation are used to carefully control the level and types of bioactive GAs present in various tissues. Direct chemical modifications to gibberellins including oxidation (see gibberellin inactivation I (2β-hydroxylation), ([PMID 12481092, 10200325], et al.)), epoxidation (see gibberellin inactivation III (epoxidation)) and methylation (this pathway) [PMID 17220201] may be used to reduce the levels of bioactive GAs. About This Pathway Gibberellin methylation is believed to inactivate bioactive GAs and to lead to their further catabolism [PMID 17220201]. The existence of this pathway is supported by the identification of two enzymes from Arabidopsis, GAMT1 and GAMT2, that can catalyze GA methylation in vitro [PMID 17220201]. Although no methylated forms of GA have been detected in Arabidopsis plants to date, over-expression of the enzymes reduced the levels of active GAs while a gamt1 gamt2 double mutant had elevated levels of bioactive GAs arguing that these enzymes do play a role in gibberellin metabolism in vivo. In addition, there is evidence for the existence of methylated GAs as these have been observed in at least one plant species, namely, the fern Lygodium circinatum [PMID 12226326]. Although gibberellins are produced by a number of fungi (for example, see gibberellin biosynthesis IV (Gibberella fujikuroi)) and bacteria, there is no evidence to date of GA methyl ester formation in these species, and it may be unlikely to occur in organisms where GA does not play a role as an endogenous signaling molecule that needs to be selectively inactivated [PMID 19560174]. Several lines of evidence suggest that GA methyl esters are not biologically active. Importantly, direct application of exogenous GA methyl esters are not nearly as effective at inducing GA-mediated biological responses as non-methylated GAs in several plant species including Arabidopsis thaliana [PMID 9701576]. In addition, the putative GA receptor in rice, GID1, does not bind to GA methyl esters significantly [PMID 16193045]. On the other hand, in some assays, methyl or dimethyl-GAs appear to cause biological responses [PMID 12226326]. It is possible that specific GA methyl esters will have different biological activities in different species. The role of GA methylation in various plant processes will also depend on the tissues and organs in which this process occurs. In Arabidopsis, expression of the two GA carboxymethyl transferases is largely limited to siliques during the later stages of development indicating that methylation of GAs might play a limited role in other GA-regulated processes that occur in other organs or in different developmental stages [PMID 17220201]. Additional studies on different plant species will reveal if expression during seed development is a generalized trend or if this expression pattern is limited to Arabidopsis thaliana. Several other plant hormones including jasmonic acid and salicylic acid may be reversibly methylated and later demethylated to be reactivated. There is no evidence to date that GA methyl esters can be cleaved by methylesterases, but, it is interesting to note that the GID1 receptor in rice is part of the superfamily that includes the methyl salicylate and methyl jasmonate methylesterases [PMID 17220201, 16193045].
